One subsystem of 16bestgem Undaria pinnatifida, a genome-scale metabolic model of Undaria pinnatifida: 4 reactions and 11 genes.

1. ATP:selenide, water phosphotransferase
   H2O + selenide + ATP -> selenophosphate + phosphate + AMP  (cytosol)
   Genes: (UNPIN0161CG0150) or (UNPIN0373CG0260)

2. MMPSepSecS
   an O-phospho-L-seryl-[tRNASec] + selenophosphate + H2O -> an L-selenocysteinyl-[tRNAsec] + 2 phosphate  (cytosol)
   Genes: UNPIN0031CG0210

3. RXN0-2161
   a tRNAsec + ATP + L-serine -> an L-seryl-[tRNAsec] + diphosphate + AMP  (cytosol)
   Genes: (UNPIN0487CG0110 and UNPIN2705CG0020) or (UNPIN0644CG0110) or (UNPIN0473CG0030 and UNPIN0003CG0940) or (UNPIN0106CG0170) or (UNPIN0249CG0220) or (UNPIN0003CG0940) or (UNPIN0473CG0030)

4. ATP:L-seryl-tRNASec O-phosphotransferase
   an L-seryl-[tRNAsec] + ATP <-> an O-phospho-L-seryl-[tRNASec] + ADP + H+  (cytosol)
   Genes: UNPIN0043CG0310

Subsystem: L-selenocysteine biosynthesis II (archaea and eukaryotes)